# Purine metabolism - Natronobacterium lacisalsi
KEGG pathway hlc00230
Organism: Natronobacterium lacisalsi (Prokaryotes > Archaea > Methanobacteriota > Natronobacterium)
Projected from a reference pathway through KEGG orthologs, so not all of it need apply to this organism.
Class: Metabolism > Nucleotide metabolism

[De novo purine biosynthesis, PRPP + glutamine => IMP (module M00048, complete in this genome)]
(1) 5-Phospho-alpha-D-ribose 1-diphosphate + L-Glutamine => 5-Phosphoribosylamine. 5-Phosphoribosylamine + Diphosphate + L-Glutamate <=> L-Glutamine + 5-Phospho-alpha-D-ribose 1-diphosphate + H2O (R01072, EC 2.4.2.14). Catalysed by amidophosphoribosyltransferase: CHINAEXTREME10045.
(2) 5-Phosphoribosylamine => 5'-Phosphoribosylglycinamide. ATP + 5-Phosphoribosylamine + Glycine <=> ADP + Orthophosphate + 5'-Phosphoribosylglycinamide (R04144, EC 6.3.4.13). Catalysed by phosphoribosylamine---glycine ligase: CHINAEXTREME16285.
(3) 5'-Phosphoribosylglycinamide => 5'-Phosphoribosyl-N-formylglycinamide. 10-Formyltetrahydrofolate + 5'-Phosphoribosylglycinamide <=> Tetrahydrofolate + 5'-Phosphoribosyl-N-formylglycinamide (R04325, EC 2.1.2.2). Catalysed by phosphoribosylglycinamide/phosphoribosylaminoimidazolecarboxamide formyltransferase: CHINAEXTREME01120.
(4) 5'-Phosphoribosyl-N-formylglycinamide => 2-(Formamido)-N1-(5'-phosphoribosyl)acetamidine. ATP + 5'-Phosphoribosyl-N-formylglycinamide + L-Glutamine + H2O <=> ADP + Orthophosphate + 2-(Formamido)-N1-(5'-phosphoribosyl)acetamidine + L-Glutamate (R04463, EC 6.3.5.3). Catalysed by phosphoribosylformylglycinamidine synthase subunit PurS: CHINAEXTREME01595; phosphoribosylformylglycinamidine synthase subunit PurQ / glutaminase: CHINAEXTREME01590; phosphoribosylformylglycinamidine synthase subunit PurL: CHINAEXTREME15430.
(5) 2-(Formamido)-N1-(5'-phosphoribosyl)acetamidine => Aminoimidazole ribotide. ATP + 2-(Formamido)-N1-(5'-phosphoribosyl)acetamidine <=> ADP + Orthophosphate + Aminoimidazole ribotide (R04208, EC 6.3.3.1). Catalysed by phosphoribosylformylglycinamidine cyclo-ligase: CHINAEXTREME13685.
(6) Aminoimidazole ribotide => 5-Carboxyamino-1-(5-phospho-D-ribosyl)imidazole. ATP + Aminoimidazole ribotide + HCO3- <=> ADP + Orthophosphate + 5-Carboxyamino-1-(5-phospho-D-ribosyl)imidazole (R07404, EC 6.3.4.18). Catalysed by 5-(carboxyamino)imidazole ribonucleotide synthase: CHINAEXTREME20130.
(7) 5-Carboxyamino-1-(5-phospho-D-ribosyl)imidazole <=> 1-(5-Phospho-D-ribosyl)-5-amino-4-imidazolecarboxylate (R07405, EC 5.4.99.18). Catalysed by 5-(carboxyamino)imidazole ribonucleotide mutase: CHINAEXTREME20120.
(8) 1-(5-Phospho-D-ribosyl)-5-amino-4-imidazolecarboxylate <=> 1-(5'-Phosphoribosyl)-5-amino-4-(N-succinocarboxamide)-imidazole. ATP + 1-(5-Phospho-D-ribosyl)-5-amino-4-imidazolecarboxylate + L-Aspartate <=> ADP + Orthophosphate + 1-(5'-Phosphoribosyl)-5-amino-4-(N-succinocarboxamide)-imidazole (R04591, EC 6.3.2.6). Catalysed by phosphoribosylaminoimidazole-succinocarboxamide synthase: CHINAEXTREME01640.
(9) 1-(5'-Phosphoribosyl)-5-amino-4-(N-succinocarboxamide)-imidazole <=> 1-(5'-Phosphoribosyl)-5-amino-4-imidazolecarboxamide. 1-(5'-Phosphoribosyl)-5-amino-4-(N-succinocarboxamide)-imidazole <=> Fumarate + 1-(5'-Phosphoribosyl)-5-amino-4-imidazolecarboxamide (R04559, EC 4.3.2.2). Catalysed by adenylosuccinate lyase: CHINAEXTREME01125.
(10) 1-(5'-Phosphoribosyl)-5-amino-4-imidazolecarboxamide => 1-(5'-Phosphoribosyl)-5-formamido-4-imidazolecarboxamide. 10-Formyltetrahydrofolate + 1-(5'-Phosphoribosyl)-5-amino-4-imidazolecarboxamide <=> Tetrahydrofolate + 1-(5'-Phosphoribosyl)-5-formamido-4-imidazolecarboxamide (R04560, EC 2.1.2.3). Catalysed by phosphoribosylglycinamide/phosphoribosylaminoimidazolecarboxamide formyltransferase: CHINAEXTREME01120.
(11) 1-(5'-Phosphoribosyl)-5-formamido-4-imidazolecarboxamide <=> IMP. IMP + H2O <=> 1-(5'-Phosphoribosyl)-5-formamido-4-imidazolecarboxamide (R01127, EC 3.5.4.10). Catalysed by IMP cyclohydrolase: CHINAEXTREME04320.

[Adenine ribonucleotide biosynthesis, IMP => ADP,ATP (module M00049, complete in this genome)]
(1) IMP => N6-(1,2-Dicarboxyethyl)-AMP. GTP + IMP + L-Aspartate <=> GDP + Orthophosphate + N6-(1,2-Dicarboxyethyl)-AMP (R01135, EC 6.3.4.4). Catalysed by adenylosuccinate synthase: CHINAEXTREME19875.
(2) N6-(1,2-Dicarboxyethyl)-AMP => AMP. N6-(1,2-Dicarboxyethyl)-AMP <=> Fumarate + AMP (R01083, EC 4.3.2.2). Catalysed by adenylosuccinate lyase: CHINAEXTREME01125.
(3) AMP <=> ADP. ATP + AMP <=> 2 ADP (R00127, EC 2.7.4.3). Catalysed by adenylate kinase: CHINAEXTREME15560; adenylate kinase: CHINAEXTREME12845.
(4) ADP <=> ATP. ATP + NDP <=> ADP + Nucleoside triphosphate (R00331, EC 2.7.4.6). Catalysed by nucleoside-diphosphate kinase: CHINAEXTREME11390.

[Deoxyribonucleotide biosynthesis, ADP/GDP/CDP/UDP => dATP/dGTP/dCTP/dUTP (module M00053, complete in this genome)]
(1) ADP => dADP. dADP + Thioredoxin disulfide + H2O <=> Thioredoxin + ADP (R02017, EC 1.17.4.1). Catalysed by ribonucleoside-diphosphate reductase alpha chain: CHINAEXTREME14615; ribonucleoside-diphosphate reductase beta chain: CHINAEXTREME10040.
(2) dADP <=> dATP. ATP + dADP <=> ADP + dATP (R01137, EC 2.7.4.6). Catalysed by nucleoside-diphosphate kinase: CHINAEXTREME11390.
(3) New starting compound: GDP => dGDP. dGDP + Thioredoxin disulfide + H2O <=> GDP + Thioredoxin (R02019, EC 1.17.4.1). Catalysed by ribonucleoside-diphosphate reductase alpha chain: CHINAEXTREME14615; ribonucleoside-diphosphate reductase beta chain: CHINAEXTREME10040.
(4) dGDP <=> dGTP. ATP + dGDP <=> ADP + dGTP (R01857, EC 2.7.4.6). Catalysed by nucleoside-diphosphate kinase: CHINAEXTREME11390.
(5) New starting compound: CDP => dCDP. dCDP + Thioredoxin disulfide + H2O <=> Thioredoxin + CDP (R02024, EC 1.17.4.1). Catalysed by ribonucleoside-diphosphate reductase alpha chain: CHINAEXTREME14615; ribonucleoside-diphosphate reductase beta chain: CHINAEXTREME10040.
(6) dCDP => dCTP. ATP + dCDP <=> ADP + dCTP (R02326, EC 2.7.4.6). Catalysed by nucleoside-diphosphate kinase: CHINAEXTREME11390.
(7) New starting compound: UDP => dUDP. dUDP + Thioredoxin disulfide + H2O <=> Thioredoxin + UDP (R02018, EC 1.17.4.1). Catalysed by ribonucleoside-diphosphate reductase alpha chain: CHINAEXTREME14615; ribonucleoside-diphosphate reductase beta chain: CHINAEXTREME10040.
(8) dUDP => dUTP. ATP + dUDP <=> ADP + dUTP (R02331, EC 2.7.4.6). Catalysed by nucleoside-diphosphate kinase: CHINAEXTREME11390.

[Guanine ribonucleotide biosynthesis, IMP => GDP,GTP (module M00050, partly present)]
(1) IMP => Xanthosine 5'-phosphate. IMP + NAD+ + H2O <=> Xanthosine 5'-phosphate + NADH + H+ (R01130, EC 1.1.1.205). Catalysed by IMP dehydrogenase: CHINAEXTREME13035, CHINAEXTREME17705.
(2) Xanthosine 5'-phosphate => GMP. ATP + Xanthosine 5'-phosphate + Ammonia <=> AMP + Diphosphate + GMP (R01230, EC 6.3.5.2). Catalysed by GMP synthase (glutamine-hydrolysing): CHINAEXTREME01035, CHINAEXTREME04135, CHINAEXTREME17545. Alternatively: ATP + Xanthosine 5'-phosphate + L-Glutamine + H2O <=> AMP + Diphosphate + GMP + L-Glutamate (R01231, EC 6.3.5.2). Catalysed by GMP synthase (glutamine-hydrolysing): CHINAEXTREME01035, CHINAEXTREME04135, CHINAEXTREME17545.
(3) GMP <=> GDP. Reaction R00332. No gene is listed for this step.
(4) GDP <=> GTP. ATP + GDP <=> ADP + GTP (R00330, EC 2.7.4.6). Catalysed by nucleoside-diphosphate kinase: CHINAEXTREME11390.

[Further reactions]
IMP => Inosine. IMP + H2O <=> Inosine + Orthophosphate (R01126, EC 3.1.3.5). Catalysed by 5'/3'-nucleotidase: CHINAEXTREME19810, CHINAEXTREME17310; 5'-nucleotidase / UDP-sugar diphosphatase: CHINAEXTREME02175.
AMP => Adenosine. AMP + H2O <=> Adenosine + Orthophosphate (R00183, EC 3.1.3.5). Catalysed by 5'/3'-nucleotidase: CHINAEXTREME19810, CHINAEXTREME17310; 5'-nucleotidase / UDP-sugar diphosphatase: CHINAEXTREME02175.
(S)-Allantoin <=> Allantoate. (S)-Allantoin + H2O <=> Allantoate (R02425, EC 3.5.2.5). Catalysed by allantoinase: CHINAEXTREME16635.
GMP => Guanosine. GMP + H2O <=> Guanosine + Orthophosphate (R01227, EC 3.1.3.5). Catalysed by 5'/3'-nucleotidase: CHINAEXTREME19810, CHINAEXTREME17310; 5'-nucleotidase / UDP-sugar diphosphatase: CHINAEXTREME02175.
Guanosine <=> Guanine. Guanosine + Orthophosphate <=> Guanine + alpha-D-Ribose 1-phosphate (R02147, EC 2.4.2.15). Catalysed by guanosine phosphorylase: CHINAEXTREME02085.
D-Ribose 5-phosphate => 5-Phospho-alpha-D-ribose 1-diphosphate. ATP + D-Ribose 5-phosphate <=> AMP + 5-Phospho-alpha-D-ribose 1-diphosphate (R01049, EC 2.7.6.1). Catalysed by ribose-phosphate pyrophosphokinase: CHINAEXTREME05460.
1-(5'-Phosphoribosyl)-5-amino-4-imidazolecarboxamide <=> 5-Amino-4-imidazolecarboxyamide. 1-(5'-Phosphoribosyl)-5-amino-4-imidazolecarboxamide + Diphosphate <=> 5-Amino-4-imidazolecarboxyamide + 5-Phospho-alpha-D-ribose 1-diphosphate (R04378, EC 2.4.2.7). Catalysed by adenine phosphoribosyltransferase: CHINAEXTREME19680, CHINAEXTREME09240, CHINAEXTREME18975.
dAMP <=> dADP. ATP + dAMP <=> ADP + dADP (R01547, EC 2.7.4.3). Catalysed by adenylate kinase: CHINAEXTREME15560; adenylate kinase: CHINAEXTREME12845.
dAMP <=> Deoxyadenosine. dAMP + H2O <=> Deoxyadenosine + Orthophosphate (R02088, EC 3.1.3.5). Catalysed by 5'/3'-nucleotidase: CHINAEXTREME19810, CHINAEXTREME17310; 5'-nucleotidase / UDP-sugar diphosphatase: CHINAEXTREME02175.
AMP <=> Adenine. AMP + Diphosphate <=> Adenine + 5-Phospho-alpha-D-ribose 1-diphosphate (R00190, EC 2.4.2.7). Catalysed by adenine phosphoribosyltransferase: CHINAEXTREME19680, CHINAEXTREME09240, CHINAEXTREME18975.
Xanthosine 5'-phosphate => Xanthosine. Xanthosine 5'-phosphate + H2O <=> Xanthosine + Orthophosphate (R02719, EC 3.1.3.5). Catalysed by 5'/3'-nucleotidase: CHINAEXTREME19810, CHINAEXTREME17310; 5'-nucleotidase / UDP-sugar diphosphatase: CHINAEXTREME02175.
Urea => HCO3- + Ammonia. Urea + 2 H2O <=> HCO3- + 2 Ammonia (R13420, EC 3.5.1.5). Catalysed by urease subunit alpha: CHINAEXTREME17715; urease subunit beta: CHINAEXTREME17710; urease subunit gamma: CHINAEXTREME17720.
Carbamoyl phosphate => HCO3- + Ammonia. ATP + Ammonia + HCO3- <=> ADP + Carbamoyl phosphate + H2O (R00150, EC 2.7.2.2). Catalysed by carbamate kinase: CHINAEXTREME12095.
ADP => P1,P4-Bis(5'-adenosyl)tetraphosphate. ADP + ATP <=> Orthophosphate + P1,P4-Bis(5'-adenosyl)tetraphosphate (R00126, EC 2.7.7.53). Catalysed by ATP adenylyltransferase: CHINAEXTREME01770.
ATP => ADP. ATP + H2O <=> ADP + Orthophosphate (R00086, EC 3.6.1.15). Catalysed by nucleoside-triphosphatase: CHINAEXTREME08760.
ATP => 3',5'-Cyclic AMP. ATP <=> 3',5'-Cyclic AMP + Diphosphate (R00089, EC 4.6.1.1). Catalysed by adenylate cyclase, class 2: CHINAEXTREME15530.
dGTP => dGMP. dGTP + H2O <=> dGMP + Diphosphate (R01855, EC 3.6.1.-). Catalysed by XTP/dITP diphosphohydrolase: CHINAEXTREME07760.
dGMP <=> Deoxyguanosine. dGMP + H2O <=> Deoxyguanosine + Orthophosphate (R01968, EC 3.1.3.5). Catalysed by 5'/3'-nucleotidase: CHINAEXTREME19810, CHINAEXTREME17310; 5'-nucleotidase / UDP-sugar diphosphatase: CHINAEXTREME02175.
N6-Succino-2-amino-2'-deoxyadenylate => dZMP. N6-Succino-2-amino-2'-deoxyadenylate <=> dZMP + Fumarate (R12851, EC 4.3.2.2). Catalysed by adenylosuccinate lyase: CHINAEXTREME01125.
dZDP => dZTP. dZDP + ATP <=> dZTP + ADP (R12853, EC 2.7.4.6). Catalysed by nucleoside-diphosphate kinase: CHINAEXTREME11390.
GTP => 3',5'-Cyclic GMP. GTP <=> 3',5'-Cyclic GMP + Diphosphate (R00434, EC 4.6.1.1). Catalysed by adenylate cyclase, class 2: CHINAEXTREME15530.
ITP => IDP. ITP + H2O <=> IDP + Orthophosphate (R00719, EC 3.6.1.73). Catalysed by inosine/xanthosine triphosphatase: CHINAEXTREME01400.
IDP <=> ITP. ATP + IDP <=> ADP + ITP (R00722, EC 2.7.4.6). Catalysed by nucleoside-diphosphate kinase: CHINAEXTREME11390.
ITP => IMP. ITP + H2O <=> IMP + Diphosphate (R00720, EC 3.6.1.66). Catalysed by XTP/dITP diphosphohydrolase: CHINAEXTREME07760.
ADP-ribose => D-Ribose 5-phosphate. ADP-ribose + H2O <=> AMP + D-Ribose 5-phosphate (R01054, EC 3.6.1.13, 3.6.1.-). Catalysed by ADP-ribose diphosphatase: CHINAEXTREME01495, CHINAEXTREME06055.
alpha-D-Ribose 1-phosphate <=> D-Ribose 5-phosphate (R01057, EC 5.4.2.2, 5.4.2.7). Catalysed by phosphomannomutase / phosphoglucomutase: CHINAEXTREME05475; phosphopentomutase: CHINAEXTREME12560.
XTP => Xanthosine 5'-phosphate. XTP + H2O <=> Xanthosine 5'-phosphate + Diphosphate (R02720, EC 3.6.1.66). Catalysed by XTP/dITP diphosphohydrolase: CHINAEXTREME07760.
dIDP <=> dITP. ATP + dIDP <=> ADP + dITP (R03530, EC 2.7.4.6). Catalysed by nucleoside-diphosphate kinase: CHINAEXTREME11390.
dITP => 2'-Deoxyinosine 5'-phosphate. dITP + H2O <=> 2'-Deoxyinosine 5'-phosphate + Diphosphate (R03531, EC 3.6.1.66). Catalysed by XTP/dITP diphosphohydrolase: CHINAEXTREME07760.
3'-AMP => Adenosine. 3'-AMP + H2O <=> Adenosine + Orthophosphate (R01562, EC 3.1.3.6). Catalysed by 5'/3'-nucleotidase: CHINAEXTREME19810, CHINAEXTREME17310.
Guanosine 3'-phosphate => Guanosine. Guanosine 3'-phosphate + H2O <=> Guanosine + Orthophosphate (R02148, EC 3.1.3.6). Catalysed by 5'/3'-nucleotidase: CHINAEXTREME19810, CHINAEXTREME17310.
Adenylyl sulfate => P1,P4-Bis(5'-adenosyl)tetraphosphate. Adenylyl sulfate + ATP <=> Sulfate + P1,P4-Bis(5'-adenosyl)tetraphosphate (R01618, EC 2.7.7.53). Catalysed by ATP adenylyltransferase: CHINAEXTREME01770.

[Modules complete in this genome]
De novo purine biosynthesis, PRPP + glutamine => IMP (M00048)
Adenine ribonucleotide biosynthesis, IMP => ADP,ATP (M00049)
Deoxyribonucleotide biosynthesis, ADP/GDP/CDP/UDP => dATP/dGTP/dCTP/dUTP (M00053)
PRPP biosynthesis, ribose-5P => PRPP (M00005)
Pentose bisphosphate pathway (nucleoside degradation), archaea, nucleoside/NMP => 3-PGA/glycerone phosphate (M00968)
